One subsystem of AGORA2 Sphingosinicella microcystinivorans B9, a genome-scale metabolic model of Sphingosinicella microcystinivorans B9, version 2.01: 116 reactions and 19 genes (part 1 of 2).

1. 14-methyl-hexa-decanoyl-ACP[acyl-carrier-protein] transferase, EC 2.3.1.180
   14-methyl-hexa-decanoyl-ACP + Coenzyme A <-> acyl carrier protein + fa12coa,Anteiso-C17:0 CoA Anteisoheptadecanoyl-CoA  (cytosol)
   Genes: Sphingosinicella_microcystinivorans_B9__.RAST.CDS.342
   MetaNetX MNXR53361

2. 2-methylbutanoyl-CoA[acyl-carrier-protein] transferase, EC 2.3.1.180
   2-methylbutanoyl-CoA(4-) + acyl carrier protein <-> 2-methylbutanoyl-ACP,2-methylbutyryl-ACP + Coenzyme A  (cytosol)
   Genes: Sphingosinicella_microcystinivorans_B9__.RAST.CDS.342
   MetaNetX MNXR53357

3. 12-methyl-tetra-decanoyl-ACP[acyl-carrier-protein] transferase, EC 2.3.1.180
   12-methyl-tetra-decanoyl-ACP + Coenzyme A <-> acyl carrier protein + fa4coa,Anteiso-C15:0 CoA Anteisopentadecanoyl-CoA  (cytosol)
   Genes: Sphingosinicella_microcystinivorans_B9__.RAST.CDS.342
   MetaNetX MNXR53360

4. 2-methylpropionyl-CoA[acyl-carrier-protein] transferase, EC 2.3.1.180
   acyl carrier protein + isobutyryl-CoA(4-) <-> 2-methylpropionyl-ACP,isobutyryl-ACP + Coenzyme A  (cytosol)
   Genes: Sphingosinicella_microcystinivorans_B9__.RAST.CDS.342
   MetaNetX MNXR53359

5. 14-methyl-pentadecanoyl-ACP[acyl-carrier-protein] transferase, EC 2.3.1.180
   14-methyl-pentadecanoyl-ACP + Coenzyme A <-> acyl carrier protein + fa6coa,Iso-C16:0 CoA Isohexadecanoyl-CoA  (cytosol)
   Genes: Sphingosinicella_microcystinivorans_B9__.RAST.CDS.342
   MetaNetX MNXR53365

6. 15-methyl-hexa-decanoyl-ACP[acyl-carrier-protein] transferase, EC 2.3.1.180
   15-methyl-hexa-decanoyl-ACP + Coenzyme A <-> acyl carrier protein + fa11coa, Iso-C17:0 CoA Isoheptadecanoyl-CoA  (cytosol)
   Genes: Sphingosinicella_microcystinivorans_B9__.RAST.CDS.342
   MetaNetX MNXR53363

7. 13-methyl-tetra-decanoyl-ACP[acyl-carrier-protein] transferase, EC 2.3.1.180
   13-methyl-tetra-decanoyl-ACP + Coenzyme A <-> acyl carrier protein + fa3coa,Iso-C15:0 CoA Isopentadecanoyl-CoA  (cytosol)
   Genes: Sphingosinicella_microcystinivorans_B9__.RAST.CDS.342
   MetaNetX MNXR53362

8. 12-methyl-tridecanoyl-ACP[acyl-carrier-protein] transferase, EC 2.3.1.180
   12-methyl-tridecanoyl-ACP + Coenzyme A <-> acyl carrier protein + fa1coa,Iso-C14:0 CoA Isotetradecanoyl-CoA  (cytosol)
   Genes: Sphingosinicella_microcystinivorans_B9__.RAST.CDS.342
   MetaNetX MNXR53364

9. 3-methylbutanoyl-CoA[acyl-carrier-protein] transferase, EC 2.3.1.180
   acyl carrier protein + Isovaleryl-CoA <-> 3-methylbutanoyl-ACP,isovaleryl-ACP + Coenzyme A  (cytosol)
   Genes: Sphingosinicella_microcystinivorans_B9__.RAST.CDS.342
   MetaNetX MNXR53358

10. hexadecanoyl-ACP[acyl-carrier-protein] transferase, EC 2.3.1.180
   Coenzyme A + Palmitoyl-ACP (n-C16:0ACP) <-> acyl carrier protein + Palmitoyl-CoA (n-C16:0CoA)  (cytosol)
   Genes: Sphingosinicella_microcystinivorans_B9__.RAST.CDS.342
   MetaNetX MNXR78083

11. stearyl-ACP[acyl-carrier-protein] transferase, EC 2.3.1.180
   Coenzyme A + Octadecanoyl-ACP (n-C18:0ACP) <-> acyl carrier protein + Stearoyl-CoA (n-C18:0CoA)  (cytosol)
   Genes: Sphingosinicella_microcystinivorans_B9__.RAST.CDS.342
   MetaNetX MNXR53368

12. tetradecanoyl-ACP[acyl-carrier-protein] transferase, EC 2.3.1.180
   Coenzyme A + Myristoyl-ACP (n-C14:0ACP) <-> acyl carrier protein + Tetradecanoyl-CoA (n-C14:0CoA)  (cytosol)
   Genes: Sphingosinicella_microcystinivorans_B9__.RAST.CDS.342
   MetaNetX MNXR53366

13. myristoyl-1-acylglycerol-3-phosphate O-acyltransferase, EC 2.3.1.51
   1-tetradecanoyl-sn-glycerol 3-phosphate + Tetradecanoyl-CoA (n-C14:0CoA) -> Coenzyme A + 1,2-ditetradecanoyl-sn-glycerol 3-phosphate  (cytosol)
   Genes: Sphingosinicella_microcystinivorans_B9__.RAST.CDS.883 or Sphingosinicella_microcystinivorans_B9__.RAST.CDS.3649 or Sphingosinicella_microcystinivorans_B9__.RAST.CDS.837
   MetaNetX MNXR94333

14. CDP-diacylglycerol synthetase (n-C14:0), EC 2.7.7.41
   CTP + proton + 1,2-ditetradecanoyl-sn-glycerol 3-phosphate -> CDP-1,2-ditetradecanoylglycerol + Diphosphate  (cytosol)
   Genes: Sphingosinicella_microcystinivorans_B9__.RAST.CDS.2734
   MetaNetX MNXR82152

15. Phosphatidylglycerol synthase (n-C14:0), EC 2.7.8.5
   CDP-1,2-ditetradecanoylglycerol + Glycerol 3-phosphate -> CMP + proton + Phosphatidylglycerophosphate (ditetradecanoyl, n-C14:0)  (cytosol)
   Genes: Sphingosinicella_microcystinivorans_B9__.RAST.CDS.3688 or Sphingosinicella_microcystinivorans_B9__.RAST.CDS.2854
   MetaNetX MNXR69693

16. Phosphatidylserine syntase (n-C14:0), EC 2.7.8.8
   CDP-1,2-ditetradecanoylglycerol + L-serine -> CMP + proton + phosphatidylserine (ditetradecanoyl, n-C14:0)  (cytosol)
   Genes: Sphingosinicella_microcystinivorans_B9__.RAST.CDS.2751
   MetaNetX MNXR69813

17. Phosphatidylserine decarboxylase (n-C14:0), EC 4.1.1.65
   proton + phosphatidylserine (ditetradecanoyl, n-C14:0) -> Carbon dioxide + phosphatidylethanolamine (ditetradecanoyl, n-C14:0)  (cytosol)
   Genes: Sphingosinicella_microcystinivorans_B9__.RAST.CDS.2752
   MetaNetX MNXR69802

18. stearoyl-1-acylglycerol-3-phosphate O-acyltransferase, EC 2.3.1.51
   1-octadecanoyl-sn-glycerol 3-phosphate + Stearoyl-CoA (n-C18:0CoA) -> Coenzyme A + 1,2-dioctadecanoyl-sn-glycerol 3-phosphate  (cytosol)
   Genes: Sphingosinicella_microcystinivorans_B9__.RAST.CDS.883 or Sphingosinicella_microcystinivorans_B9__.RAST.CDS.3649 or Sphingosinicella_microcystinivorans_B9__.RAST.CDS.837
   MetaNetX MNXR94334

19. CDP-diacylglycerol synthetase (n-C18:0), EC 2.7.7.41
   CTP + proton + 1,2-dioctadecanoyl-sn-glycerol 3-phosphate -> CDP-1,2-dioctadecanoylglycerol + Diphosphate  (cytosol)
   Genes: Sphingosinicella_microcystinivorans_B9__.RAST.CDS.2734
   MetaNetX MNXR82154

20. Phosphatidylglycerol synthase (n-C18:0), EC 2.7.8.5
   CDP-1,2-dioctadecanoylglycerol + Glycerol 3-phosphate -> CMP + proton + Phosphatidylglycerophosphate (dioctadecanoyl, n-C18:0)  (cytosol)
   Genes: Sphingosinicella_microcystinivorans_B9__.RAST.CDS.3688 or Sphingosinicella_microcystinivorans_B9__.RAST.CDS.2854
   MetaNetX MNXR69698

21. phosphatidylglycerol phosphate phosphatase (n-C18:0), EC 3.1.3.27
   Water + Phosphatidylglycerophosphate (dioctadecanoyl, n-C18:0) -> Phosphatidylglycerol (dioctadecanoyl, n-C18:0) + hydrogenphosphate  (cytosol)
   MetaNetX MNXR69686

22. stearoyl-cardiolipin synthase, EC 2.7.8.-
   2 Phosphatidylglycerol (dioctadecanoyl, n-C18:0) <-> cardiolipin (tetraoctadecanoyl, n-C18:0) + Glycerol  (cytosol)
   Genes: Sphingosinicella_microcystinivorans_B9__.RAST.CDS.2903
   MetaNetX MNXR80555

23. myristoyl-cardiolipin synthase, EC 2.7.8.-
   2 Phosphatidylglycerol (ditetradecanoyl, n-C14:0) <-> cardiolipin (tetratetradecanoyl, n-C14:0) + Glycerol  (cytosol)
   Genes: Sphingosinicella_microcystinivorans_B9__.RAST.CDS.2903
   MetaNetX MNXR94338

24. palmitoyl-cardiolipin synthase, EC 2.7.8.-
   2 Phosphatidylglycerol (dihexadecanoyl, n-C16:0) <-> cardiolipin (tetrahexadecanoyl, n-C16:0) + Glycerol  (cytosol)
   Genes: Sphingosinicella_microcystinivorans_B9__.RAST.CDS.2903
   MetaNetX MNXR80553

25. anteisopentadecanoyl-cardiolipin synthase, EC 2.7.8.-
   2 Phosphatidylglycerol (12-methyl-tetradecanoyl, anteiso-C15) <-> cardiolipin (12-methyl-tetradecanoyl, anteiso-C15) + Glycerol  (cytosol)
   Genes: Sphingosinicella_microcystinivorans_B9__.RAST.CDS.2903
   MetaNetX MNXR80560

26. anteisoheptadecanoyl-cardiolipin synthase, EC 2.7.8.-
   2 Phosphatidylglycerol (14-methyl-hexadecanoyl, anteiso-C17) <-> cardiolipin (14-methyl-hexadecanoyl, anteiso-C17) + Glycerol  (cytosol)
   Genes: Sphingosinicella_microcystinivorans_B9__.RAST.CDS.2903
   MetaNetX MNXR80557

27. isotetradecanoyl-cardiolipin synthase, EC 2.7.8.-
   2 Phosphatidylglycerol (12-methyltridecanoyl, iso-C14) <-> cardiolipin (12-methyl-tridecanoyl, iso-C14) + Glycerol  (cytosol)
   Genes: Sphingosinicella_microcystinivorans_B9__.RAST.CDS.2903
   MetaNetX MNXR80558

28. isopentadecanoyl-cardiolipin synthase, EC 2.7.8.-
   2 Phosphatidylglycerol (13-methyltetradecanoyl, iso-C15) <-> cardiolipin (13-methyl-tetradecanoyl, iso-C15) + Glycerol  (cytosol)
   Genes: Sphingosinicella_microcystinivorans_B9__.RAST.CDS.2903
   MetaNetX MNXR80559

29. isohexadecanoyl-cardiolipin synthase, EC 2.7.8.-
   2 Phosphatidylglycerol (14-methylpentadecanoyl, iso-C16) <-> cardiolipin (14-methyl-pentadecanoyl, iso-C16) + Glycerol  (cytosol)
   Genes: Sphingosinicella_microcystinivorans_B9__.RAST.CDS.2903
   MetaNetX MNXR80561

30. isoheptadecanoyl-cardiolipin synthase, EC 2.7.8.-
   2 Phosphatidylglycerol (15-methyl-hexadecanoyl, iso-C17) <-> cardiolipin (15-methyl-hexadecanoyl, iso-C17) + Glycerol  (cytosol)
   Genes: Sphingosinicella_microcystinivorans_B9__.RAST.CDS.2903
   MetaNetX MNXR80556

31. Glycerol Kinase, EC 2.7.1.30
   ATP + Glycerol -> ADP + Glycerol 3-phosphate + proton  (cytosol)
   Genes: Sphingosinicella_microcystinivorans_B9__.RAST.CDS.2621
   Rhea 21647; KEGG R00847; MetaNetX MNXR100348

32. glycerol-3-phosphate acyltransferase (C12:0), EC 2.3.1.15
   Dodecanoyl-ACP (n-C12:0ACP) + Glycerol 3-phosphate -> 1-acyl-sn-glycerol 3-phosphate(2-) + acyl carrier protein  (cytosol)
   Genes: Sphingosinicella_microcystinivorans_B9__.RAST.CDS.2891 and Sphingosinicella_microcystinivorans_B9__.RAST.CDS.3508
   MetaNetX MNXR55513

33. 1-tetradecanoyl-sn-glycerol 3-phosphate O-acyltransferase (n-C12:0), EC 2.3.1.51
   1-acyl-sn-glycerol 3-phosphate(2-) + Dodecanoyl-ACP (n-C12:0ACP) -> acyl carrier protein + 1,2-didodecanoyl-sn-glycerol 3-phosphate  (cytosol)
   Genes: Sphingosinicella_microcystinivorans_B9__.RAST.CDS.837 or Sphingosinicella_microcystinivorans_B9__.RAST.CDS.883 or Sphingosinicella_microcystinivorans_B9__.RAST.CDS.3649
   MetaNetX MNXR68311

34. CDP-diacylglycerol synthetase (n-C12:0), EC 2.7.7.41
   CTP + proton + 1,2-didodecanoyl-sn-glycerol 3-phosphate -> CDP-1,2-didodecanoylglycerol + Diphosphate  (cytosol)
   Genes: Sphingosinicella_microcystinivorans_B9__.RAST.CDS.2734
   MetaNetX MNXR68647

35. Phosphatidylglycerol synthase (n-C12:0), EC 2.7.8.5
   CDP-1,2-didodecanoylglycerol + Glycerol 3-phosphate -> CMP + proton + Phosphatidylglycerophosphate (didodecanoyl, n-C12:0)  (cytosol)
   Genes: Sphingosinicella_microcystinivorans_B9__.RAST.CDS.3688 or Sphingosinicella_microcystinivorans_B9__.RAST.CDS.2854
   MetaNetX MNXR69692

36. Phosphatidylserine syntase (n-C12:0), EC 2.7.8.8
   CDP-1,2-didodecanoylglycerol + L-serine -> CMP + proton + phosphatidylserine (didodecanoyl, n-C12:0)  (cytosol)
   Genes: Sphingosinicella_microcystinivorans_B9__.RAST.CDS.2751
   MetaNetX MNXR69812

37. Phosphatidylserine decarboxylase (n-C12:0), EC 4.1.1.65
   proton + phosphatidylserine (didodecanoyl, n-C12:0) -> Carbon dioxide + phosphatidylethanolamine (didodecanoyl, n-C12:0)  (cytosol)
   Genes: Sphingosinicella_microcystinivorans_B9__.RAST.CDS.2752
   MetaNetX MNXR84034

38. glycerol-3-phosphate acyltransferase (C14:0), EC 2.3.1.15
   Glycerol 3-phosphate + Myristoyl-ACP (n-C14:0ACP) -> 1-tetradecanoyl-sn-glycerol 3-phosphate + acyl carrier protein  (cytosol)
   Genes: Sphingosinicella_microcystinivorans_B9__.RAST.CDS.2891 and Sphingosinicella_microcystinivorans_B9__.RAST.CDS.3508
   MetaNetX MNXR69065

39. 1-tetradecanoyl-sn-glycerol 3-phosphate O-acyltransferase (n-C14:0), EC 2.3.1.51
   1-tetradecanoyl-sn-glycerol 3-phosphate + Myristoyl-ACP (n-C14:0ACP) -> acyl carrier protein + 1,2-ditetradecanoyl-sn-glycerol 3-phosphate  (cytosol)
   Genes: Sphingosinicella_microcystinivorans_B9__.RAST.CDS.883 or Sphingosinicella_microcystinivorans_B9__.RAST.CDS.3649 or Sphingosinicella_microcystinivorans_B9__.RAST.CDS.837
   MetaNetX MNXR81582

40. glycerol-3-phosphate acyltransferase (C14:1), EC 2.3.1.15
   Glycerol 3-phosphate + cis-tetradec-7-enoyl-[acyl-carrier protein] (n-C14:1) -> 1-tetradec-7-enoyl-sn-glycerol 3-phosphate + acyl carrier protein  (cytosol)
   Genes: Sphingosinicella_microcystinivorans_B9__.RAST.CDS.3508 and Sphingosinicella_microcystinivorans_B9__.RAST.CDS.2891
   MetaNetX MNXR69066

41. 1-tetradec-7-enoyl-sn-glycerol 3-phosphate O-acyltransferase (n-C14:1), EC 2.3.1.51
   1-tetradec-7-enoyl-sn-glycerol 3-phosphate + cis-tetradec-7-enoyl-[acyl-carrier protein] (n-C14:1) -> acyl carrier protein + 1,2-ditetradec-7-enoyl-sn-glycerol 3-phosphate  (cytosol)
   Genes: Sphingosinicella_microcystinivorans_B9__.RAST.CDS.837 or Sphingosinicella_microcystinivorans_B9__.RAST.CDS.3649 or Sphingosinicella_microcystinivorans_B9__.RAST.CDS.883
   MetaNetX MNXR68313

42. CDP-diacylglycerol synthetase (n-C14:1), EC 2.7.7.41
   CTP + proton + 1,2-ditetradec-7-enoyl-sn-glycerol 3-phosphate -> CDP-1,2-ditetradec-7-enoylglycerol + Diphosphate  (cytosol)
   Genes: Sphingosinicella_microcystinivorans_B9__.RAST.CDS.2734
   MetaNetX MNXR68649

43. Phosphatidylglycerol synthase (n-C14:1), EC 2.7.8.5
   CDP-1,2-ditetradec-7-enoylglycerol + Glycerol 3-phosphate -> CMP + proton + Phosphatidylglycerophosphate (ditetradec-7-enoyl, n-C14:1)  (cytosol)
   Genes: Sphingosinicella_microcystinivorans_B9__.RAST.CDS.2854 or Sphingosinicella_microcystinivorans_B9__.RAST.CDS.3688
   MetaNetX MNXR69694

44. Phosphatidylserine syntase (n-C14:1), EC 2.7.8.8
   CDP-1,2-ditetradec-7-enoylglycerol + L-serine -> CMP + proton + phosphatidylserine (ditetradec-7-enoyl, n-C14:1)  (cytosol)
   Genes: Sphingosinicella_microcystinivorans_B9__.RAST.CDS.2751
   MetaNetX MNXR69814

45. Phosphatidylserine decarboxylase (n-C14:1), EC 4.1.1.65
   proton + phosphatidylserine (ditetradec-7-enoyl, n-C14:1) -> Carbon dioxide + phosphatidylethanolamine (ditetradec-7-enoyl, n-C14:1)  (cytosol)
   Genes: Sphingosinicella_microcystinivorans_B9__.RAST.CDS.2752
   MetaNetX MNXR94266

46. glycerol-3-phosphate acyltransferase (C16:0), EC 2.3.1.15
   Glycerol 3-phosphate + Palmitoyl-ACP (n-C16:0ACP) -> 1-hexadecanoyl-sn-glycerol 3-phosphate + acyl carrier protein  (cytosol)
   Genes: Sphingosinicella_microcystinivorans_B9__.RAST.CDS.2891 and Sphingosinicella_microcystinivorans_B9__.RAST.CDS.3508
   MetaNetX MNXR69067

47. palmitoyl-1-acylglycerol-3-phosphate O-acyltransferase, EC 2.3.1.51
   1-hexadecanoyl-sn-glycerol 3-phosphate + Palmitoyl-CoA (n-C16:0CoA) -> Coenzyme A + 1,2-dihexadecanoyl-sn-glycerol 3-phosphate  (cytosol)
   Genes: Sphingosinicella_microcystinivorans_B9__.RAST.CDS.837 or Sphingosinicella_microcystinivorans_B9__.RAST.CDS.883 or Sphingosinicella_microcystinivorans_B9__.RAST.CDS.3649
   MetaNetX MNXR94332

48. CDP-diacylglycerol synthetase (n-C16:0), EC 2.7.7.41
   CTP + proton + 1,2-dihexadecanoyl-sn-glycerol 3-phosphate -> CDP-1,2-dihexadecanoylglycerol + Diphosphate  (cytosol)
   Genes: Sphingosinicella_microcystinivorans_B9__.RAST.CDS.2734
   MetaNetX MNXR82153

49. Phosphatidylglycerol synthase (n-C16:0), EC 2.7.8.5
   CDP-1,2-dihexadecanoylglycerol + Glycerol 3-phosphate -> CMP + proton + Phosphatidylglycerophosphate (dihexadecanoyl, n-C16:0)  (cytosol)
   Genes: Sphingosinicella_microcystinivorans_B9__.RAST.CDS.3688 or Sphingosinicella_microcystinivorans_B9__.RAST.CDS.2854
   MetaNetX MNXR69695

50. Phosphatidylserine syntase (n-C16:0), EC 2.7.8.8
   CDP-1,2-dihexadecanoylglycerol + L-serine -> CMP + proton + phosphatidylserine (dihexadecanoyl, n-C16:0)  (cytosol)
   Genes: Sphingosinicella_microcystinivorans_B9__.RAST.CDS.2751
   MetaNetX MNXR69815

51. Phosphatidylserine decarboxylase (n-C16:0), EC 4.1.1.65
   proton + phosphatidylserine (dihexadecanoyl, n-C16:0) -> Carbon dioxide + phosphatidylethanolamine (dihexadecanoyl, n-C16:0)  (cytosol)
   Genes: Sphingosinicella_microcystinivorans_B9__.RAST.CDS.2752
   MetaNetX MNXR69804

52. 1-hexadecanoyl-sn-glycerol 3-phosphate O-acyltransferase (n-C16:0), EC 2.3.1.51
   1-hexadecanoyl-sn-glycerol 3-phosphate + Palmitoyl-ACP (n-C16:0ACP) -> acyl carrier protein + 1,2-dihexadecanoyl-sn-glycerol 3-phosphate  (cytosol)
   Genes: Sphingosinicella_microcystinivorans_B9__.RAST.CDS.837 or Sphingosinicella_microcystinivorans_B9__.RAST.CDS.883 or Sphingosinicella_microcystinivorans_B9__.RAST.CDS.3649
   MetaNetX MNXR81583

53. glycerol-3-phosphate acyltransferase (C16:1), EC 2.3.1.15
   Glycerol 3-phosphate + cis-hexadec-9-enoyl-[acyl-carrier protein] (n-C16:1) -> 1-hexadec-9-enoyl-sn-glycerol 3-phosphate + acyl carrier protein  (cytosol)
   Genes: Sphingosinicella_microcystinivorans_B9__.RAST.CDS.2891 and Sphingosinicella_microcystinivorans_B9__.RAST.CDS.3508
   MetaNetX MNXR82925

54. 1-hexadec-7-enoyl-sn-glycerol 3-phosphate O-acyltransferase (n-C16:1), EC 2.3.1.51
   1-hexadec-9-enoyl-sn-glycerol 3-phosphate + cis-hexadec-9-enoyl-[acyl-carrier protein] (n-C16:1) -> acyl carrier protein + 1,2-dihexadec-9-enoyl-sn-glycerol 3-phosphate  (cytosol)
   Genes: Sphingosinicella_microcystinivorans_B9__.RAST.CDS.837 or Sphingosinicella_microcystinivorans_B9__.RAST.CDS.3649 or Sphingosinicella_microcystinivorans_B9__.RAST.CDS.883
   MetaNetX MNXR81585

55. CDP-diacylglycerol synthetase (n-C16:1), EC 2.7.7.41
   CTP + proton + 1,2-dihexadec-9-enoyl-sn-glycerol 3-phosphate -> CDP-1,2-dihexadec-9-enoylglycerol + Diphosphate  (cytosol)
   Genes: Sphingosinicella_microcystinivorans_B9__.RAST.CDS.2734
   MetaNetX MNXR68652

56. Phosphatidylglycerol synthase (n-C16:1), EC 2.7.8.5
   CDP-1,2-dihexadec-9-enoylglycerol + Glycerol 3-phosphate -> CMP + proton + Phosphatidylglycerophosphate (dihexadec-9-enoyl, n-C16:1)  (cytosol)
   Genes: Sphingosinicella_microcystinivorans_B9__.RAST.CDS.3688 or Sphingosinicella_microcystinivorans_B9__.RAST.CDS.2854
   MetaNetX MNXR69697

57. Phosphatidylserine syntase (n-C16:1), EC 2.7.8.8
   CDP-1,2-dihexadec-9-enoylglycerol + L-serine -> CMP + proton + phosphatidylserine (dihexadec-9-enoyl, n-C16:1)  (cytosol)
   Genes: Sphingosinicella_microcystinivorans_B9__.RAST.CDS.2751
   MetaNetX MNXR69816

58. Phosphatidylserine decarboxylase (n-C16:1), EC 4.1.1.65
   proton + phosphatidylserine (dihexadec-9-enoyl, n-C16:1) -> Carbon dioxide + phosphatidylethanolamine (dihexadec-9enoyl, n-C16:1)  (cytosol)
   Genes: Sphingosinicella_microcystinivorans_B9__.RAST.CDS.2752
   MetaNetX MNXR84036

59. glycerol-3-phosphate acyltransferase (C18:0), EC 2.3.1.15
   Glycerol 3-phosphate + Octadecanoyl-ACP (n-C18:0ACP) -> 1-octadecanoyl-sn-glycerol 3-phosphate + acyl carrier protein  (cytosol)
   Genes: Sphingosinicella_microcystinivorans_B9__.RAST.CDS.2891 and Sphingosinicella_microcystinivorans_B9__.RAST.CDS.3508
   MetaNetX MNXR82926

60. 1-octadecanoyl-sn-glycerol 3-phosphate O-acyltransferase (n-C18:0), EC 2.3.1.51
   1-octadecanoyl-sn-glycerol 3-phosphate + Octadecanoyl-ACP (n-C18:0ACP) -> acyl carrier protein + 1,2-dioctadecanoyl-sn-glycerol 3-phosphate  (cytosol)
   Genes: Sphingosinicella_microcystinivorans_B9__.RAST.CDS.837 or Sphingosinicella_microcystinivorans_B9__.RAST.CDS.883 or Sphingosinicella_microcystinivorans_B9__.RAST.CDS.3649
   MetaNetX MNXR81586

61. glycerol-3-phosphate acyltransferase (C18:1), EC 2.3.1.15
   Glycerol 3-phosphate + cis-octadec-11-enoyl-[acyl-carrier protein] (n-C18:1) -> 1-octadec-11-enoyl-sn-glycerol 3-phosphate + acyl carrier protein  (cytosol)
   Genes: Sphingosinicella_microcystinivorans_B9__.RAST.CDS.2891 and Sphingosinicella_microcystinivorans_B9__.RAST.CDS.3508
   MetaNetX MNXR82928

62. 1-octadec-7-enoyl-sn-glycerol 3-phosphate O-acyltransferase (n-C18:1), EC 2.3.1.51
   1-octadec-11-enoyl-sn-glycerol 3-phosphate + cis-octadec-11-enoyl-[acyl-carrier protein] (n-C18:1) -> acyl carrier protein + 1,2-dioctadec-11-enoyl-sn-glycerol 3-phosphate  (cytosol)
   Genes: Sphingosinicella_microcystinivorans_B9__.RAST.CDS.837 or Sphingosinicella_microcystinivorans_B9__.RAST.CDS.883 or Sphingosinicella_microcystinivorans_B9__.RAST.CDS.3649
   MetaNetX MNXR81588

63. CDP-diacylglycerol synthetase (n-C18:1), EC 2.7.7.41
   CTP + proton + 1,2-dioctadec-11-enoyl-sn-glycerol 3-phosphate -> CDP-1,2-dioctadec-11-enoylglycerol + Diphosphate  (cytosol)
   Genes: Sphingosinicella_microcystinivorans_B9__.RAST.CDS.2734
   MetaNetX MNXR68654

Subsystem: Glycerophospholipid metabolism